TRNA-queuosine biosynthesis in Prevotella corporis

Class: tRNA modification. Proteins placed by automatic annotation (unreviewed entries).

Member: preQ1 synthase (EC 1.7.1.13). Genes: queF (HMPREF3226_01507, A0A133Q6Z8)
  7-aminomethyl-7-carbaguanine + 2 NADP(+) = 7-cyano-7-carbaguanine + 2 NADPH + 3 H(+) [RHEA:13409]
Member: tRNA-guanosine(34) preQ1 transglycosylase (EC 2.4.2.29). Genes: tgt (HMPREF3226_00894, A0A133QD76)
  7-aminomethyl-7-carbaguanine + guanosine(34) in tRNA = 7-aminomethyl-7-carbaguanosine(34) in tRNA + guanine [RHEA:24104]
